EMBL GEMs Varibaculum timonense Marseille P3369: Alanine and Aspartate Metabolism
Organism: Varibaculum timonense Marseille P3369
6 reactions and 6 genes.
The model file names no subsystems; reactions are grouped by the subsystem or pathway that their identifiers have in BiGG, VMH, KEGG or MetaCyc, so a group may be only a fragment of its pathway.

1. Alanine racemase (ALAR), EC 5.1.1.1
   L-Alanine <=> D-Alanine  (cytosol)
   Genes: WP_080914452.1

2. L-asparaginase (ASNN), EC 3.5.1.38
   L-Asparagine + H2O => L-Aspartate + Ammonium  (cytosol)
   Genes: WP_080913103.1 or WP_080914440.1

3. L-aspartate oxidase (ASPO1), EC 1.4.3.2
   L-Aspartate + H2O + O2 => Hydrogen peroxide + Ammonium + Oxaloacetate  (cytosol)
   Genes: WP_080913057.1

4. Aspartate transaminase (ASPTA), EC 2.6.1.1
   2-Oxoglutarate + L-Aspartate <=> L-Glutamate + Oxaloacetate  (cytosol)
   Genes: WP_080912879.1

5. E L-alanine-alpha-keto acid aminotransferase (ASPTA6), EC 2.6.1.12
   L-Alanine + Oxaloacetate <=> L-Aspartate + Pyruvate  (cytosol)
   Genes: WP_080912879.1

6. L-aspartase (ASPT), EC 4.3.1.1
   L-Aspartate => Fumarate + Ammonium  (cytosol)
   Genes: WP_080912100.1